(S)-allantoin degradation in Spartinivicinus marinus

Class: Nitrogen metabolism. Proteins placed by automatic annotation (unreviewed entries).

Sub-pathway: (S)-ureidoglycolate from allantoate (aminidohydrolase route)
Step 1 of 1: allantoicase (EC 3.5.3.4). Genes: alc (H0A36_03675, A0A853I7B4)
  allantoate + H2O = (S)-ureidoglycolate + urea [RHEA:11016]
